Pathway: Mismatch repair - Aggregatibacter segnis
KEGG pathway aseg03430
Organism: Aggregatibacter segnis (Prokaryotes > Bacteria > other Gammaproteobacteria > Aggregatibacter)
The steps and any description are KEGG's general ones. This genome's genes are matched to them by orthology.
Class: Genetic Information Processing > Replication and repair

Genes
  sbcB (NCTC10977_01422): Exodeoxyribonuclease I [K01141; EC 3.1.11.1]
  ligA_1 (NCTC10977_00046): DNA ligase [K01972; EC 6.5.1.2]
  dnaE (NCTC10977_00831): DNA polymerase III subunit alpha [K02337; EC 2.7.7.7]
  dnaN (NCTC10977_00002): DNA polymerase III subunit beta [K02338; EC 2.7.7.7]
  holC (NCTC10977_01798): DNA polymerase III subunit chi [K02339; EC 2.7.7.7]
  holA (NCTC10977_00259): DNA polymerase III subunit delta [K02340; EC 2.7.7.7]
  holB (NCTC10977_00794): DNA polymerase III subunit delta' [K02341; EC 2.7.7.7]
  dnaQ (NCTC10977_01826): DNA polymerase III subunit epsilon [K02342; EC 2.7.7.7]
  dnaX (NCTC10977_01149): DNA polymerase III subunit tau [K02343; EC 2.7.7.7]
  holD (NCTC10977_01855): DNA polymerase III subunit psi [K02344; EC 2.7.7.7]
  ssb (NCTC10977_00702): single-strand DNA-binding protein [K03111]
  mutS (NCTC10977_00497): DNA mismatch repair protein MutS [K03555]
  mutL (NCTC10977_01191): DNA mismatch repair protein MutL [K03572]
  mutH (NCTC10977_00930): DNA mismatch repair protein MutH [K03573]
  xseA (NCTC10977_00946): Exodeoxyribonuclease 7 large subunit [K03601; EC 3.1.11.6]
  xseB (NCTC10977_01362): Exodeoxyribonuclease 7 small subunit [K03602; EC 3.1.11.6]
  uvrD (NCTC10977_01559): DNA helicase II [K03657; EC 5.6.2.4]
  dam (NCTC10977_00707): DNA adenine methylase [K06223; EC 2.1.1.72]
  recJ (NCTC10977_01775): single-stranded-DNA-specific exonuclease [K07462; EC 3.1.-.-]
